A KEGG organism pathway
Organism: Ottowia testudinis (Prokaryotes > Bacteria > Betaproteobacteria > Ottowia)
Genes are placed on KEGG's reference pathway by orthology. The organism may not use every step.

[Interactions and regulation (reference wiring, genes placed by orthology)]
  J1M35_07195 [acrA] group (J1M35_07195 [acrA], J1M35_13580 [acrA], J1M35_13840 [acrA], J1M35_19605 [acrA], J1M35_19625 [acrA]) binds J1M35_07190 [acrB] group (J1M35_07190 [acrB], J1M35_13575 [acrB], J1M35_13835 [acrB], J1M35_19600 [acrB], J1M35_19630 [acrB]).
  The complex of J1M35_07195 [acrA] group + J1M35_07190 [acrB] group binds J1M35_07175 [tolC]/J1M35_13560 [tolC].
  lpxA activates KDO2-lipid A.

[Genes]
  J1M35_11685: phosphoethanolamine--lipid
  J1M35_08830: N-acetylmuramoyl-L-alanine amidase [K01448; EC 3.5.1.28]
  J1M35_07905: Do family serine endopeptidase [K04771; EC 3.4.21.107]
  J1M35_11950: DegQ family serine endoprotease [K04771; EC 3.4.21.107]
  J1M35_02685: thiol:disulfide interchange protein DsbA/DsbL [K03673; EC 1.8.4.15]
  J1M35_05140: peptidylprolyl isomerase [K03767; EC 5.2.1.8]
  J1M35_07195: efflux RND transporter periplasmic adaptor subunit [K03585]
  J1M35_13580: efflux RND transporter periplasmic adaptor subunit [K03585]
  J1M35_13840: efflux RND transporter periplasmic adaptor subunit [K03585]
  J1M35_19605: efflux RND transporter periplasmic adaptor subunit [K03585]
  J1M35_19625: efflux RND transporter periplasmic adaptor subunit [K03585]
  J1M35_07190: efflux RND transporter permease subunit [K18138]
  J1M35_13575: efflux RND transporter permease subunit [K18138]
  J1M35_13835: efflux RND transporter permease subunit [K18138]
  J1M35_19600: efflux RND transporter permease subunit [K18138]
  J1M35_19630: efflux RND transporter permease subunit [K18138]
  J1M35_07175: TolC family outer membrane protein [K12340]
  J1M35_13560: TolC family protein [K12340]
  lpxA (J1M35_05930): acyl-ACP--UDP-N-acetylglucosamine O-acyltransferase [K00677; EC 2.3.1.129]

The pathway described above: Cationic antimicrobial peptide (CAMP) resistance - Ottowia testudinis
KEGG pathway otd01503
Class: Human Diseases > Drug resistance: antimicrobial
